A KEGG organism pathway
Organism: Jatrophihabitans cynanchi (Prokaryotes > Bacteria > Actinomycetota > Jatrophihabitans)
Projected from a reference pathway through KEGG orthologs, so not all of it need apply to this organism.
Only part of this genome's gene assignments is listed here.

Genes
- M6B22_08730: DNA-directed RNA polymerase subunit alpha [K03040; EC 2.7.7.6]
- rpoB (M6B22_08965): DNA-directed RNA polymerase subunit beta [K03043; EC 2.7.7.6]
- rpoZ (M6B22_20735): DNA-directed RNA polymerase subunit omega [K03060; EC 2.7.7.6]

This pathway is RNA polymerase - Jatrophihabitans cynanchi.
KEGG pathway jcy03020
Class: Genetic Information Processing > Transcription
